# Pentose phosphate pathway - Sphaerotilus microaerophilus
KEGG pathway smio00030
Organism: Sphaerotilus microaerophilus (Prokaryotes > Bacteria > Betaproteobacteria > Sphaerotilus)
Derived from the reference map by orthology, which does not show that the pathway is active here.
Class: Metabolism > Carbohydrate metabolism

The pentose phosphate pathway is a process of glucose turnover that produces NADPH as reducing equivalents and pentoses as essential parts of nucleotides. There are two different phases in the pathway. One is irreversible oxidative phase in which glucose-6P is converted to ribulose-5P by oxidative decarboxylation, and NADPH is generated. The other is reversible non-oxidative phase in which phosphorylated sugars are interconverted to generate xylulose-5P, ribulose-5P, and ribose-5P. Phosphoribosyl pyrophosphate (PRPP) formed from ribose-5P is an activated compound used in the biosynthesis of histidine and purine/pyrimidine nucleotides. This pathway map also shows the Entner-Doudoroff pathway where 6-P-gluconate is dehydrated and then cleaved into pyruvate and glyceraldehyde-3P.

## Pentose phosphate pathway, non-oxidative phase, fructose-6P => ribose-5P (module M00007, complete in this genome)
Step 1: D-Fructose 6-phosphate + D-Glyceraldehyde 3-phosphate <=> D-Erythrose 4-phosphate + D-Xylulose 5-phosphate (R01067, EC 2.2.1.1). Catalysed by transketolase: tktA_1 (CATMQ487_01940), tktA_2 (CATMQ487_48020), CATMQ487_50840, CATMQ487_50850.
Step 2: D-Erythrose 4-phosphate + D-Fructose 6-phosphate <=> Sedoheptulose 7-phosphate + D-Glyceraldehyde 3-phosphate. Sedoheptulose 7-phosphate + D-Glyceraldehyde 3-phosphate <=> D-Erythrose 4-phosphate + D-Fructose 6-phosphate (R08575, EC 2.2.1.2). Catalysed by transaldolase: talB (CATMQ487_14000).
Step 3: Sedoheptulose 7-phosphate + D-Glyceraldehyde 3-phosphate <=> D-Ribose 5-phosphate + D-Xylulose 5-phosphate (R01641, EC 2.2.1.1). Catalysed by transketolase: tktA_1, tktA_2, CATMQ487_50840, CATMQ487_50850.
Step 4: D-Xylulose 5-phosphate <=> D-Ribulose 5-phosphate. D-Ribulose 5-phosphate <=> D-Xylulose 5-phosphate (R01529, EC 5.1.3.1). Catalysed by ribulose-phosphate 3-epimerase: rpe_1 (CATMQ487_09100), rpe_2 (CATMQ487_48050).
Step 5: D-Ribulose 5-phosphate <=> D-Ribose 5-phosphate. D-Ribose 5-phosphate <=> D-Ribulose 5-phosphate (R01056, EC 5.3.1.6). Catalysed by ribose 5-phosphate isomerase A: rpiA (CATMQ487_14530); ribose 5-phosphate isomerase B: CATMQ487_50550.

## Pentose phosphate pathway (Pentose phosphate cycle) (module M00004, partly present)
Step 1: beta-D-Glucose 6-phosphate => D-Glucono-1,5-lactone 6-phosphate. beta-D-Glucose 6-phosphate + NADP+ <=> D-Glucono-1,5-lactone 6-phosphate + NADPH + H+ (R02736, EC 1.1.1.363, 1.1.1.49). Catalysed by glucose-6-phosphate 1-dehydrogenase: zwf (CATMQ487_13990). Alternatively: beta-D-Glucose 6-phosphate + NAD+ <=> D-Glucono-1,5-lactone 6-phosphate + NADH + H+ (R10907, EC 1.1.1.363). Catalysed by glucose-6-phosphate 1-dehydrogenase: zwf.
Step 2: D-Glucono-1,5-lactone 6-phosphate => 6-Phospho-D-gluconate. Reaction R02035. No gene is listed for this step.
Step 3: 6-Phospho-D-gluconate => D-Ribulose 5-phosphate. Reaction R01528 or R10221. No gene is listed for this step.
Step 4: D-Ribulose 5-phosphate <=> D-Xylulose 5-phosphate. Reaction R01529 (rpe_1, rpe_2), as in step 4 of module M00007.
Step 5: From the product of step 3: D-Ribulose 5-phosphate <=> D-Ribose 5-phosphate. Reaction R01056 (rpiA, CATMQ487_50550), as in step 5 of module M00007.
Step 6: D-Ribose 5-phosphate + D-Xylulose 5-phosphate <=> Sedoheptulose 7-phosphate + D-Glyceraldehyde 3-phosphate. Reaction R01641 (tktA_1, tktA_2, CATMQ487_50840, CATMQ487_50850), as in step 3 of module M00007.
Step 7: Sedoheptulose 7-phosphate + D-Glyceraldehyde 3-phosphate <=> D-Erythrose 4-phosphate + D-Fructose 6-phosphate. Reaction R08575 (talB), as in step 2 of module M00007.
Step 8: D-Erythrose 4-phosphate + D-Xylulose 5-phosphate <=> D-Fructose 6-phosphate + D-Glyceraldehyde 3-phosphate. Reaction R01067 (tktA_1, tktA_2, CATMQ487_50840, CATMQ487_50850), as in step 1 of module M00007.
Step 9: D-Fructose 6-phosphate <=> alpha-D-Glucose 6-phosphate. alpha-D-Glucose 6-phosphate <=> D-Fructose 6-phosphate (R13199, EC 5.3.1.9). Catalysed by glucose-6-phosphate isomerase: pgi (CATMQ487_14010).
Step 10: alpha-D-Glucose 6-phosphate <=> beta-D-Glucose 6-phosphate (R02739, EC 5.3.1.9). Catalysed by glucose-6-phosphate isomerase: pgi.

## Entner-Doudoroff pathway, glucose-6P => glyceraldehyde-3P + pyruvate (module M00008, partly present)
Step 1: beta-D-Glucose 6-phosphate => D-Glucono-1,5-lactone 6-phosphate. Reaction R02736 (zwf), as in step 1 of module M00004.
Step 2: D-Glucono-1,5-lactone 6-phosphate => 6-Phospho-D-gluconate. Reaction R02035. No gene is listed for this step.
Step 3: 6-Phospho-D-gluconate => 2-Dehydro-3-deoxy-6-phospho-D-gluconate. 6-Phospho-D-gluconate <=> 2-Dehydro-3-deoxy-6-phospho-D-gluconate + H2O (R02036, EC 4.2.1.12). Catalysed by phosphogluconate dehydratase: edd (CATMQ487_40150).
Step 4: 2-Dehydro-3-deoxy-6-phospho-D-gluconate <=> D-Glyceraldehyde 3-phosphate + Pyruvate (R05605, EC 4.1.2.14). Catalysed by 2-dehydro-3-deoxyphosphogluconate aldolase / (4S)-4-hydroxy-2-oxoglutarate aldolase: CATMQ487_40140.

## Formaldehyde assimilation, ribulose monophosphate pathway (module M00345, partly present)
Step 1: D-Ribulose 5-phosphate + Formaldehyde <=> D-arabino-Hex-3-ulose 6-phosphate. Reaction R05338. No gene is listed for this step.
Step 2: D-arabino-Hex-3-ulose 6-phosphate <=> D-Fructose 6-phosphate. Reaction R05339. No gene is listed for this step.
Step 3: D-Fructose 6-phosphate => D-Fructose 1,6-bisphosphate. ATP + D-Fructose 6-phosphate <=> ADP + D-Fructose 1,6-bisphosphate (R00756, EC 2.7.1.11). Catalysed by ATP-dependent phosphofructokinase / diphosphate-dependent phosphofructokinase: pfp (CATMQ487_06200), pfkA (CATMQ487_51930).
Step 4: D-Fructose 1,6-bisphosphate <=> D-Glyceraldehyde 3-phosphate. D-Fructose 1,6-bisphosphate <=> Glycerone phosphate + D-Glyceraldehyde 3-phosphate (R01068, EC 4.1.2.13). Catalysed by fructose-bisphosphate aldolase, class II: cbbA (CATMQ487_00490), fba (CATMQ487_48000).

## Further reactions
  D-Ribose 5-phosphate <=> 5-Phospho-alpha-D-ribose 1-diphosphate. ATP + D-Ribose 5-phosphate <=> AMP + 5-Phospho-alpha-D-ribose 1-diphosphate (R01049, EC 2.7.6.1). Catalysed by ribose-phosphate pyrophosphokinase: CATMQ487_04570, CATMQ487_09600, prsA (CATMQ487_10830).
  D-Glyceraldehyde => D-Glycerate. D-Glyceraldehyde + H2O + Oxidized ferredoxin <=> D-Glycerate + H+ + Reduced ferredoxin (R08571, EC 1.2.7.5). Catalysed by aldehyde:ferredoxin oxidoreductase: CATMQ487_22650.
  D-Fructose 6-phosphate <=> D-Fructose 1,6-bisphosphate. Diphosphate + D-Fructose 6-phosphate <=> Orthophosphate + D-Fructose 1,6-bisphosphate (R00764, EC 2.7.1.90). Catalysed by ATP-dependent phosphofructokinase / diphosphate-dependent phosphofructokinase: pfp, pfkA.
  D-Fructose 1,6-bisphosphate => D-Fructose 6-phosphate. D-Fructose 1,6-bisphosphate + H2O <=> D-Fructose 6-phosphate + Orthophosphate (R00762, EC 3.1.3.11). Catalysed by fructose-1,6-bisphosphatase I / sedoheptulose-1,7-bisphosphatase: fbp_3 (CATMQ487_48040); fructose-1,6-bisphosphatase I: fbp_1 (CATMQ487_31090).
  alpha-D-Glucose 6-phosphate <=> beta-D-Fructose 6-phosphate (R02740, EC 5.3.1.9). Catalysed by glucose-6-phosphate isomerase: pgi.
  D-Gluconic acid => 6-Phospho-D-gluconate. ATP + D-Gluconic acid <=> ADP + 6-Phospho-D-gluconate (R01737, EC 2.7.1.12). Catalysed by gluconokinase: CATMQ487_48420.
  D-Gluconic acid <=> 2-Keto-D-gluconic acid. D-Gluconic acid + NADP+ <=> 2-Keto-D-gluconic acid + NADPH + H+ (R01739, EC 1.1.1.215). Catalysed by glyoxylate/hydroxypyruvate/2-ketogluconate reductase: CATMQ487_36060.
  D-Glycerate => 2-Phospho-D-glycerate. D-Glycerate + ATP <=> 2-Phospho-D-glycerate + ADP (R08572, EC 2.7.1.165). Catalysed by glycerate 2-kinase: CATMQ487_02200, CATMQ487_42430.
  D-Glucono-1,5-lactone => D-Gluconic acid. D-Glucono-1,5-lactone + H2O <=> D-Gluconic acid (R01519, EC 3.1.1.17). Catalysed by gluconolactonase: CATMQ487_35040.
  D-Ribose <=> D-Ribose 5-phosphate. ATP + D-Ribose <=> ADP + D-Ribose 5-phosphate (R01051, EC 2.7.1.15). Catalysed by ribokinase: rbsK (CATMQ487_48170).
  alpha-D-Ribose 1-phosphate <=> D-Ribose 5-phosphate (R01057, EC 5.4.2.2). Catalysed by phosphoglucomutase: CATMQ487_26630.
  Deoxyribose <=> 2-Deoxy-D-ribose 5-phosphate. 2-Deoxy-D-ribose 5-phosphate + ADP <=> Deoxyribose + ATP (R02750, EC 2.7.1.15). Catalysed by ribokinase: rbsK.

## Modules complete in this genome
  PRPP biosynthesis, ribose-5P => PRPP (M00005)
  Pentose phosphate pathway, non-oxidative phase, fructose-6P => ribose-5P (M00007)
